MapMan bin: Cell wall organisation > cell wall proteins > hydroxyproline-rich glycoprotein activities > extensin activities > extensin glycosylation > extensin beta-1,3-arabinofuranosyltransferase (XEG113)
Species: Setaria viridis
Database: MapMan bin assignment (PLAZA 5.0)
Identifier: 21.4.1.3.3.3
Parent bin: Cell wall organisation > cell wall proteins > hydroxyproline-rich glycoprotein activities > extensin activities > extensin glycosylation

Genes assigned to this bin (1):
- LOC117839739 (arabinosyltransferase XEG113)
